Lipoprotein biosynthesis (N-acyl transfer) in Mycobacterium shottsii

Class: Protein modification. Proteins placed by automatic annotation (unreviewed entries).

Member: apolipoprotein N-acyltransferase (EC 2.3.1.269). Genes: lnt (MSHO_44230, A0A7I7LGX2)
  N-terminal S-1,2-diacyl-sn-glyceryl-L-cysteinyl-[lipoprotein] + a glycerophospholipid = N-acyl-S-1,2-diacyl-sn-glyceryl-L-cysteinyl-[lipoprotein] + a 2-acyl-sn-glycero-3-phospholipid + H(+) [RHEA:48228]
